# Carbohydrate metabolism > fermentation > acetic acid biosynthesis > aldehyde dehydrogenase (ALDH2B)

Organism: Lotus japonicus
Source: MapMan bin assignment (MapMan store resource 543)

Genes assigned to this bin (3):
- lotjagi2g1v0248800
- lotjagi4g1v0164600
- lotjagi4g1v0236100

Identifier: 3.11.1.3
Parent bin: Carbohydrate metabolism > fermentation > acetic acid biosynthesis
